Proteasomal Pup-dependent pathway in Streptomyces corynorhini

Class: Protein degradation. Proteins placed by automatic annotation (unreviewed entries).

Other members. Genes: pup (DVH02_08060, A0A370B9Z5), prcB (DVH02_08070, A0A370B9Z7), pafA (DVH02_08090, A0A370BD92), prcA (DVH02_08075, A0A370BE01)
